Organism: Triticum turgidum
Source: MapMan bin assignment (PLAZA 5.0)

Genes assigned to this bin (9):
TRITD2Av1G226460, TRITD2Av1G244420, TRITD2Bv1G188590, TRITD2Bv1G205210, TRITD4Bv1G196480, TRITD4Bv1G196960, TRITD5Av1G247030, TRITD5Av1G247570, TRITD5Av1G247730

MapMan bin: Amino acid metabolism > degradation > threonine > threonine aldolase
Identifier: 4.2.5.1
Parent bin: Amino acid metabolism > degradation > threonine
